L-tyrosine degradation I

Organism: Zea mays Oh43
Source: MaizeGDB_E2P2_Oh43 E2P2 pathway table (computationally predicted pathway/genome database)

Reaction steps:
1. L-tyrosine + 2-oxoglutarate <=> 3-(4-hydroxyphenyl)pyruvate + L-glutamate (EC 2.6.1.1, 2.6.1.57, 2.6.1.5, 2.6.1.27; TYROSINE-AMINOTRANSFERASE-RXN)
   enzyme: aspartate transaminase, encoded by Zm00039ab123120, Zm00039ab123660, Zm00039ab139020, Zm00039ab287420, Zm00039ab289050, Zm00039ab343710, Zm00039ab344050
2. 3-(4-hydroxyphenyl)pyruvate + dioxygen => CO2 + homogentisate (EC 1.13.11.27; 4-HYDROXYPHENYLPYRUVATE-DIOXYGENASE-RXN)
   enzyme: 4-hydroxyphenylpyruvate dioxygenase, encoded by Zm00039ab237540, Zm00039ab310870, Zm00039ab310880
3. dioxygen + homogentisate => H+ + 4-maleyl-acetoacetate (EC 1.13.11.5; HOMOGENTISATE-12-DIOXYGENASE-RXN)
   enzyme: homogentisate 1,2-dioxygenase, encoded by Zm00039ab387570
4. 4-maleyl-acetoacetate => 4-fumaryl-acetoacetate (EC 5.2.1.2; MALEYLACETOACETATE-ISOMERASE-RXN)
   enzyme: maleylacetoacetate isomerase, encoded by Zm00039ab249550
5. 4-fumaryl-acetoacetate + H2O => fumarate + acetoacetate + H+ (EC 3.7.1.2; FUMARYLACETOACETASE-RXN)
   enzyme: fumarylacetoacetase, encoded by Zm00039ab210640, Zm00039ab241140

Genes (14): Zm00039ab123120, Zm00039ab123660, Zm00039ab139020, Zm00039ab287420, Zm00039ab289050, Zm00039ab343710, Zm00039ab344050, Zm00039ab237540, Zm00039ab310870, Zm00039ab310880, Zm00039ab387570, Zm00039ab249550, Zm00039ab210640, Zm00039ab241140

Identifier: TYRFUMCAT-PWY
Synonyms: tyrosine fumarate catabolism
Pathway class: L-tyrosine Degradation
Evidence in the reference record: computational

Summary (from the reference record of this pathway):
This pathway of L-tyrosine degradation has been characterized in mammals, some bacteria, and the fungi Aspergillus nidulans and Aspergillus fumigatus [PMID 9734339, 7568087, 15262943, 19028908] and reviewed in [PMID 15581571] and [PMID 11567547]. L-Phenylalanine degradation shares this pathway after its initial hydroxylation to L-tyrosine (see MetaCyc pathway L-phenylalanine degradation I (aerobic)). Aspergillus nidulans also degrades phenylacetate via 2-hydroxyphenylacetate to homogentisate using this pathway [PMID 7673153]. The pathway ends in intermediates of central metabolism, as indicated by the pathway links. Deficiencies of enzymes in this pathway have been associated with several human genetic disorders (as indicated in the comments for the individual enzymes in this pathway). Homogentisate is a central intermediate. In addition to being further catabolized, it can also be a biosynthetic precursor for melanins (in [PMID 8071207]), and is used by higher plants in the biosynthesis of plastoquinone and tocopherols (in [PMID 15157070] and reviewed in [PMID 15581571]) (see MetaCyc pathways plastoquinol-9 biosynthesis I and vitamin E biosynthesis (tocopherols)).

This pathway does not occur in Escherichia coli and Salmonella, which cannot utilize L-tyrosine as a carbon and energy source (McFall, E. and Newman E. G. in [Neidhardt87]). The pathway is also lacking in the yeast Saccharomyces cerevisiae which uses a limited number of carbon sources for growth, but can use most amino acids as sole nitrogen source (in [PMID 15933030]) (see MetaCyc pathways L-phenylalanine degradation II (anaerobic) and L-phenylalanine degradation III).

A variation of this pathway has been reported in some Gram positive bacteria that can degrade L-tyrosine via 2,5-dihydroxyphenylacetate (homoprotocatechuate), rather than homogentisate, to pyruvate and succinate [PMID 931949, 20216]. Another variation has been shown in the gram positive bacterium Nocardia sp. 239 which can degrade L-tyrosine to homogentisate via p-hydroxyphenylpyruvate, p-hydroxyphenylacetaldehyde, and p-hydroxyphenylacetate. D- and L-phenylalanine were similarly degraded by this organism via the corresponding non-hydroxylated compounds [deBoer88a]. There is also evidence that the yeast Yarrowia lipolytica can degrade tyrosine to homogentisate through these intermediates [PMID 11472920]. Among the archaea, however, there is little information regarding aromatic amino acid degradation, even in the well studied hyperthermophile Pyrococcus furiosus (in [PMID 15803651]), although a preliminary pathway has been proposed [PMID 8206994].
